# RNA degradation - Salinivirga cyanobacteriivorans
KEGG pathway blq03018
Organism: Salinivirga cyanobacteriivorans (Prokaryotes > Bacteria > Bacteroidota > Salinivirga)
Projected from a reference pathway through KEGG orthologs, so not all of it need apply to this organism.
Class: Genetic Information Processing > Folding, sorting and degradation

Genes
  eno (L21SP5_03070): Enolase [K01689; EC 4.2.1.11]
  pnp (L21SP5_02629): Polyribonucleotide nucleotidyltransferase [K00962; EC 2.7.7.8]
  rhlE_2 (L21SP5_03372): ATP-dependent RNA helicase RhlE [K11927; EC 5.6.2.7]
  rhlE_1 (L21SP5_02616): ATP-dependent RNA helicase RhlE [K11927; EC 5.6.2.7]
  rnr (L21SP5_01922): Ribonuclease R [K12573; EC 3.1.13.1]
  deaD (L21SP5_01644): Cold-shock DEAD box protein A [K05592; EC 5.6.2.7]
  recQ_1 (L21SP5_02310): ATP-dependent DNA helicase RecQ [K03654; EC 5.6.2.4]
  recQ_2 (L21SP5_03456): ATP-dependent DNA helicase RecQ [K03654; EC 5.6.2.4]
  L21SP5_03075: Transcription termination factor Rho [K03628]
  rny (L21SP5_01617): Ribonuclease Y [K18682; EC 3.1.-.-]
  rnjA (L21SP5_03856): Ribonuclease J 1 [K12574; EC 3.1.-.-]
  dnaK (L21SP5_02502): Heat shock protein 70 [K04043]
  groL (L21SP5_02551): Stress protein H5 [K04077; EC 5.6.1.7]
  ppk (L21SP5_02864): Polyphosphate kinase [K00937; EC 2.7.4.1]
  cca (L21SP5_03107): Multifunctional CCA protein [K00970; EC 2.7.7.19]
